MapMan bin: Protein biosynthesis > ribosome biogenesis > small ribosomal subunit (SSU) > SSU processome > pre-40S ribosomal subunit nuclear assembly > UtpA module > assembly factor (SWA1)
Species: Lonicera japonica
Database: MapMan bin assignment (PLAZA 5.0)
Identifier: 17.1.3.2.1.2.3
Parent bin: Protein biosynthesis > ribosome biogenesis > small ribosomal subunit (SSU) > SSU processome > pre-40S ribosomal subunit nuclear assembly > UtpA module

Genes assigned to this bin (1):
- Lj1C40T13
